1-deoxy-D-xylulose 5-phosphate biosynthesis in Constantimarinum furrinae

Class: Metabolic intermediate biosynthesis. Proteins placed by automatic annotation (unreviewed entries).

Sub-pathway: 1-deoxy-D-xylulose 5-phosphate from D-glyceraldehyde 3-phosphate and pyruvate
Step 1 of 1: 1-deoxy-D-xylulose-5-phosphate synthase (EC 2.2.1.7). Genes: dxs (ALE3EI_1150, A0A7G8PTQ4)
  D-glyceraldehyde 3-phosphate + pyruvate + H(+) = 1-deoxy-D-xylulose 5-phosphate + CO2 [RHEA:12605]
